palmitate biosynthesis II (bacteria and plants)

Organism: Solanum melongena
Source: EggplantCyc enzyme list, placed on PMN pathways by enzyme name (computationally predicted pathway/genome database)

Reaction steps:
1. an acetoacetyl-[acp] + NADPH + H+ => a (3R)-3-hydroxybutanoyl-[acp] + NADP+ (EC 1.1.1.100; RXN-9514)
   no enzyme is linked to this step in the database
2. a (3R)-3-hydroxybutanoyl-[acp] => H2O + a (2E)-but-2-enoyl-[acp] (EC 4.2.1.59; 4.2.1.58-RXN)
   no enzyme is linked to this step in the database
3. a (2E)-but-2-enoyl-[acp] + NADH + H+ => a butanoyl-[acp] + NAD+ (EC 1.3.1.9; RXN-9657)
   no enzyme is linked to this step in the database
4. a butanoyl-[acp] + a malonyl-[acp] + H+ => a 3-oxohexanoyl-[acp] + CO2 + a soluble [acyl-carrier protein] (EC 2.3.1.179, 2.3.1.41; RXN-9516)
   no enzyme is linked to this step in the database
5. a 3-oxohexanoyl-[acp] + NADPH + H+ => a (3R)-3-hydroxyhexanoyl-[acp] + NADP+ (EC 1.1.1.100; RXN-9518)
   no enzyme is linked to this step in the database
6. a (3R)-3-hydroxyhexanoyl-[acp] => a (2E)-hex-2-enoyl-[acp] + H2O (EC 4.2.1.59; RXN-9520)
   no enzyme is linked to this step in the database
7. a (2E)-hex-2-enoyl-[acp] + NADH + H+ => a hexanoyl-[acp] + NAD+ (EC 1.3.1.9; RXN-9658)
   no enzyme is linked to this step in the database
8. a hexanoyl-[acp] + a malonyl-[acp] + H+ => a 3-oxooctanoyl-[acp] + CO2 + a soluble [acyl-carrier protein] (EC 2.3.1.179, 2.3.1.41; RXN-9523)
   no enzyme is linked to this step in the database
9. a 3-oxooctanoyl-[acp] + NADPH + H+ => a (3R)-3-hydroxyoctanoyl-[acp] + NADP+ (EC 1.1.1.100; RXN-9524)
   no enzyme is linked to this step in the database
10. a (3R)-3-hydroxyoctanoyl-[acp] => a (2E)-oct-2-enoyl-[acp] + H2O (EC 4.2.1.59; 4.2.1.59-RXN)
   no enzyme is linked to this step in the database
11. a (2E)-oct-2-enoyl-[acp] + NADH + H+ => an octanoyl-[acp] + NAD+ (EC 1.3.1.9; RXN-9659)
   no enzyme is linked to this step in the database
12. an octanoyl-[acp] + a malonyl-[acp] + H+ => a 3-oxodecanoyl-[acp] + CO2 + a soluble [acyl-carrier protein] (EC 2.3.1.179, 2.3.1.41; RXN-9527)
   no enzyme is linked to this step in the database
13. a 3-oxodecanoyl-[acp] + NADPH + H+ => a (3R)-3-hydroxydecanoyl-[acp] + NADP+ (EC 1.1.1.100; RXN-9528)
   no enzyme is linked to this step in the database
14. a (3R)-3-hydroxydecanoyl-[acp] => a (2E)-dec-2-enoyl-[acp] + H2O (EC 4.2.1.59; RXN-9655)
   no enzyme is linked to this step in the database
15. a (2E)-dec-2-enoyl-[acp] + NADH + H+ => a decanoyl-[acp] + NAD+ (EC 1.3.1.9; RXN-9660)
   no enzyme is linked to this step in the database
16. a decanoyl-[acp] + a malonyl-[acp] + H+ => a 3-oxododecanoyl-[acp] + CO2 + a soluble [acyl-carrier protein] (EC 2.3.1.179, 2.3.1.41; RXN-9531)
   no enzyme is linked to this step in the database
17. a 3-oxododecanoyl-[acp] + NADPH + H+ => a (3R)-3-hydroxydodecanoyl-[acp] + NADP+ (EC 1.1.1.100; RXN-9532)
   no enzyme is linked to this step in the database
18. a (3R)-3-hydroxydodecanoyl-[acp] => a (2E)-dodec-2-enoyl-[acp] + H2O (EC 4.2.1.59; RXN-9533)
   no enzyme is linked to this step in the database
19. a (2E)-dodec-2-enoyl-[acp] + NADH + H+ => a dodecanoyl-[acp] + NAD+ (EC 1.3.1.9; RXN-9661)
   no enzyme is linked to this step in the database
20. a dodecanoyl-[acp] + a malonyl-[acp] + H+ => a 3-oxotetradecanoyl-[acp] + CO2 + a soluble [acyl-carrier protein] (EC 2.3.1.41, 2.3.1.179; RXN-9535)
   no enzyme is linked to this step in the database
21. a 3-oxotetradecanoyl-[acp] + NADPH + H+ => a (3R)-3-hydroxytetradecanoyl-[acp] + NADP+ (EC 1.1.1.100; RXN-9536)
   no enzyme is linked to this step in the database
22. a (3R)-3-hydroxytetradecanoyl-[acp] => a (2E)-tetradec-2-enoyl-[acp] + H2O (EC 4.2.1.59; RXN-9537)
   no enzyme is linked to this step in the database
23. a (2E)-tetradec-2-enoyl-[acp] + NADH + H+ => a myristoyl-[acp] + NAD+ (EC 1.3.1.9; RXN-9662)
   no enzyme is linked to this step in the database
24. a myristoyl-[acp] + a malonyl-[acp] + H+ => a 3-oxohexadecanoyl-[acp] + CO2 + a soluble [acyl-carrier protein] (EC 2.3.1.179, 2.3.1.41; RXN-9539)
   no enzyme is linked to this step in the database
25. a 3-oxohexadecanoyl-[acp] + NADPH + H+ => a (3R)-3-hydroxyhexadecanoyl-[acp] + NADP+ (EC 1.1.1.100; RXN-9540)
   no enzyme is linked to this step in the database
26. a (3R)-3-hydroxyhexadecanoyl-[acp] => H2O + a (2E)-hexadec-2-enoyl-[acp] (EC 4.2.1.59; 4.2.1.61-RXN)
   no enzyme is linked to this step in the database
27. a (2E)-hexadec-2-enoyl-[acp] + NADH + H+ => a palmitoyl-[acp] + NAD+ (EC 1.3.1.9; RXN-9663)
   no enzyme is linked to this step in the database
28. a palmitoyl-[acp] + H2O => palmitate + a soluble [acyl-carrier protein] + H+ (EC 3.1.2.14; RXN-9549)
   no enzyme is linked to this step in the database
29. palmitate + coenzyme A + ATP => palmitoyl-CoA + diphosphate + AMP (EC 6.2.1.3; RXN-9623)
   enzyme: palmitate-CoA ligase, encoded by SME2.5_01822.1_G00007.1, SME2.5_01917.1_G00008.1, SME2.5_00068.1_G00023.1, SME2.5_02343.1_G00008.1, SME2.5_03662.1_G00003.1, SME2.5_00230.1_G00002.1, SME2.5_04615.1_G00003.1, SME2.5_06573.1_G00005.1, SME2.5_09282.1_G00003.1, SME2.5_01379.1_G00010.1, SME2.5_00013.1_G00021.1, SME2.5_11790.1_G00002.1
30. a dodecanoyl-[acp] + H2O => a soluble [acyl-carrier protein] + laurate + H+ (EC 3.1.2.21; 3.1.2.21-RXN)
   no enzyme is linked to this step in the database
   follows step 19
31. laurate + coenzyme A + ATP => lauroyl-CoA + diphosphate + AMP (EC 6.2.1.2, 6.2.1.3; RXN-16393)
   no enzyme is linked to this step in the database

Genes (12): SME2.5_01822.1_G00007.1, SME2.5_01917.1_G00008.1, SME2.5_00068.1_G00023.1, SME2.5_02343.1_G00008.1, SME2.5_03662.1_G00003.1, SME2.5_00230.1_G00002.1, SME2.5_04615.1_G00003.1, SME2.5_06573.1_G00005.1, SME2.5_09282.1_G00003.1, SME2.5_01379.1_G00010.1, SME2.5_00013.1_G00021.1, SME2.5_11790.1_G00002.1

Identifier: PWY-5971
Synonyms: palmitate biosynthesis II (bacteria and plant cytoplasm)
Pathway class: Palmitate Biosynthesis
Part of: superpathway of fatty acid biosynthesis II (plant)
Linked pathways: an acetoacetyl-[acp] -> fatty acid biosynthesis initiation I; an octanoyl-[acp] -> lipoate biosynthesis and incorporation I; a (2E)-dec-2-enoyl-[acp] -> (5Z)-dodecenoate biosynthesis I; a (3R)-3-hydroxytetradecanoyl-[acp] -> lipid IVA biosynthesis
Evidence in the reference record: experimental

Summary (from the reference record of this pathway):
Palmitate is one of the most common saturated fatty acids found in animals and plants. It was discovered by Edmond Frémy in 1840 in saponified palm oil, of which it is a major component, and was named "palmitique". Palmitate is synthesized by stepwise condensation of C2 units to a growing acyl chain. Each elongation cycle results in the addition of two carbons to the acyl chain, and consists of four separate reactions. The first step is the condensation of a C2 unit with the nascent [acp]-bound acyl, forming a beta-ketoacyl-[acp] and CO2. This step is followed by reduction to a (3R)-3-hydroxyacyl-[acp], dehydration to a trans-delta2-enoyl-acyl-[acp], and a final reduction to form the elongated fatty acid-[acp]. This chain of event repeats itself several times, until the final product, palmitoyl-[acp], is formed. In plants, condensing enzyme KASI catalyzes the elongation cycle from C4 to C16 carbon length, and uses malonyl-ACP as the donor of C2 units. On the other hand, animals and lower eukaryotes such as yeast use malonyl-CoA as the C2 donor. Palmitoyl-[acp] is further extended to stearoyl-[acp] (see stearate biosynthesis II (bacteria and plants)) by condensing enzyme KASII. Additional specific condensing enzymes are required for further chain elongation to synthesize very long chain fatty acids (see very long chain fatty acid biosynthesis I).
